Chlorella Ohadii GEM (fayazsoleymani/c_ohadii_GEM): diphthamide biosynthesis II (eukaryotes)
Organism: Chlorella ohadii
3 reactions and 3 genes.
The model file names no subsystems; reactions are grouped by the subsystem or pathway that their identifiers have in BiGG, VMH, KEGG or MetaCyc, so a group may be only a fragment of its pathway.

reaction | equation | compartment | EC | gene rule | PMID
DIPHTINE--AMMONIA-LIGASE-RXN: diphthinemdashammonia ligase | ammonium + DIPHTINE + ATP => AMP + DIPHTHAMIDE + diphosphate + H+ | cytoplasm | 6.3.1.14 | KAI7841352.1 | -
RXN-11371: 2-(3-amino-3-carboxypropyl)histidine synthase | S-adenosyl-L-methionine [cytoplasm] + eEF-2-Histidines [cytoplasm] + 4.56323e-05 prot_KAI7838691.1 [0] => 2-3-CARBOXY-3-AMINOPROPYL-L-HISTIDINE [cytoplasm] + H+ [cytoplasm] + S-methyl-5'-thioadenosine [cytoplasm] | several | 2.5.1.108 | KAI7838390.1 | -
RXN-15775: diphthine synthase | 2-3-CARBOXY-3-AMINOPROPYL-L-HISTIDINE [cytoplasm] + 4 S-adenosyl-L-methionine [cytoplasm] + 3.03274e-05 prot_KAI7836301.1 [0] => 4 S-adenosyl-L-homocysteine [cytoplasm] + Diphthine-methyl-ester-EF2 [cytoplasm] + 3 H+ [cytoplasm] | several | 2.1.1.314 | KAI7835729.1 | -

Genes: KAI7841352.1, KAI7838390.1, KAI7835729.1